Secondary metabolism > terpenoids > carotenoid biosynthesis > xanthophylls > zeaxanthin epoxidase (ZEP)
Acer truncatum, MapMan bin assignment (PLAZA 5.0)

Identifier: 9.1.6.2.3
Parent bin: Secondary metabolism > terpenoids > carotenoid biosynthesis > xanthophylls

Genes assigned to this bin (2):
- Atru.chr11.2692
- Atru.chr3.325
